Organism: Allofrancisella guangzhouensis. Proteins placed by automatic annotation (unreviewed entries).

Sub-pathway: (R)-lactate from methylglyoxal
Step 1 of 2: lactoylglutathione lyase (EC 4.4.1.5). Genes: SD28_03845 (A0A0A8E3L5)
  (R)-S-lactoylglutathione = methylglyoxal + glutathione [RHEA:19069]
Step 2 of 2: hydroxyacylglutathione hydrolase (EC 3.1.2.6). Genes: gloB (SD28_03025, A0A0A8E5Q3)
  an S-(2-hydroxyacyl)glutathione + H2O = a 2-hydroxy carboxylate + glutathione + H(+) [RHEA:21864]

Pathway: methylglyoxal degradation (secondary metabolite metabolism) in Allofrancisella guangzhouensis.
